TRNA-queuosine biosynthesis in Tistlia consotensis USBA 355

Class: tRNA modification. Proteins placed by automatic annotation (unreviewed entries).

Member: preQ1 synthase (EC 1.7.1.13). Genes: queF (SAMN05428998_12355, A0A1Y6CL22)
  7-aminomethyl-7-carbaguanine + 2 NADP(+) = 7-cyano-7-carbaguanine + 2 NADPH + 3 H(+) [RHEA:13409]
Member: tRNA-guanosine(34) preQ1 transglycosylase (EC 2.4.2.29). Genes: tgt (SAMN05428998_12371, A0A1Y6CGR2)
  7-aminomethyl-7-carbaguanine + guanosine(34) in tRNA = 7-aminomethyl-7-carbaguanosine(34) in tRNA + guanine [RHEA:24104]
Member: S-adenosylmethionine:tRNA ribosyltransferase-isomerase (EC 2.4.99.17). Genes: queA (SAMN05428998_12372, A0A1Y6CFK6)
  7-aminomethyl-7-carbaguanosine(34) in tRNA + S-adenosyl-L-methionine = epoxyqueuosine(34) in tRNA + adenine + L-methionine + 2 H(+) [RHEA:32155]
Member: epoxyqueuosine reductase (EC 1.17.99.6). Genes: queG (SAMN05428998_12370, A0A1Y6CEW5)
  epoxyqueuosine(34) in tRNA + AH2 = queuosine(34) in tRNA + A + H2O [RHEA:32159]
